Organism: Glycine max
Source: MapMan bin assignment (MapMan store resource 533)

Subgroup 1 (6):
LOC100779225, LOC100797438, LOC100800857, LOC100803760, LOC100806313, LOC100812643

MapMan bin: Lipid metabolism > glycerolipid metabolism > triacylglycerol biosynthesis > phospholipid:diacylglycerol acyltransferase activities
Identifier: 5.2.3.2
Parent bin: Lipid metabolism > glycerolipid metabolism > triacylglycerol biosynthesis
Child terms with annotated genes: Lipid metabolism > glycerolipid metabolism > triacylglycerol biosynthesis > phospholipid:diacylglycerol acyltransferase activities > phospholipid:diacylglycerol acyltransferase (PDAT) (6)
